Organism: Exiguobacterium oxidotolerans. Proteins placed by automatic annotation (unreviewed entries).

Sub-pathway: L-threonine from L-aspartate
Step 1 of 5: aspartate kinase (EC 2.7.2.4). Genes: lysC (EXIGUO9Y_370085, A0A653IH49)
  L-aspartate + ATP = 4-phospho-L-aspartate + ADP [RHEA:23776]
Step 2 of 5: aspartate-semialdehyde dehydrogenase (EC 1.2.1.11). Genes: asd (EXIGUO9Y_370084, A0A653IGD9)
  L-aspartate 4-semialdehyde + phosphate + NADP(+) = 4-phospho-L-aspartate + NADPH + H(+) [RHEA:24284]

Pathway: L-threonine biosynthesis (amino-acid biosynthesis) in Exiguobacterium oxidotolerans.
